L-tyrosine biosynthesis in Paenibacillus herberti

Class: Amino-acid biosynthesis. Proteins placed by automatic annotation (unreviewed entries).

Sub-pathway: (4-hydroxyphenyl)pyruvate from prephenate (NAD(+) route)
Step 1 of 1: prephenate dehydrogenase (EC 1.3.1.12). Genes: CGZ75_08225 (A0A229P5X6)
  prephenate + NAD(+) = 3-(4-hydroxyphenyl)pyruvate + CO2 + NADH [RHEA:13869]
